N(7)-methylguanine-tRNA biosynthesis in Arthrobacter yangruifuii

Class: tRNA modification. Proteins placed by automatic annotation (unreviewed entries).

Member: tRNA (guanine(46)-N(7))-methyltransferase (EC 2.1.1.33). Genes: trmB (GD627_03375, A0A5N6MUS4)
  guanosine(46) in tRNA + S-adenosyl-L-methionine = N(7)-methylguanosine(46) in tRNA + S-adenosyl-L-homocysteine [RHEA:42708]
